MapMan bin: Vesicle trafficking
Species: Lolium perenne
Database: MapMan bin assignment (PLAZA 5.0)
Identifier: 22
Child terms with annotated genes: Vesicle trafficking > ER export trafficking (35); Vesicle trafficking > Golgi-ER retrograde trafficking (37); Vesicle trafficking > post-Golgi trafficking (252); Vesicle trafficking > endocytic trafficking (62); Vesicle trafficking > exocytic trafficking (52)

Vesicle trafficking > ER export trafficking (35):
V3.Lp_chr1_0G16370, V3.Lp_chr1_0G7860, V3.Lp_chr2_0G10738, V3.Lp_chr2_0G17356, V3.Lp_chr2_0G3290, V3.Lp_chr2_0G3784, V3.Lp_chr2_0G4278, V3.Lp_chr2_0G7896, V3.Lp_chr3_0G3676, V3.Lp_chr3_0G6586, V3.Lp_chr3_0G7220, V3.Lp_chr3_0G9864, V3.Lp_chr4_0G14796, V3.Lp_chr4_0G16644, V3.Lp_chr4_0G18850, V3.Lp_chr4_0G2202, V3.Lp_chr4_0G5614, V3.Lp_chr4_0G5678, V3.Lp_chr5_0G10204, V3.Lp_chr5_0G13676, V3.Lp_chr5_0G14126, V3.Lp_chr5_0G14432, V3.Lp_chr5_0G16178, V3.Lp_chr5_0G4222, V3.Lp_chr5_0G5394,
V3.Lp_chr5_0G5904, V3.Lp_chr6_0G11818, V3.Lp_chr6_0G16196, V3.Lp_chr6_0G614, V3.Lp_chr7_0.1G106, V3.Lp_chr7_0.1G1916, V3.Lp_chr7_0.1G4112, V3.Lp_chr7_0.1G5104, V3.Lp_chr7_0.1G684, V3.Lp_chr7_0.1G8742

Vesicle trafficking > Golgi-ER retrograde trafficking (37):
V3.Lp_chr6_0G6756 V3.Lp_chr2_0G14448 V3.Lp_chr2_0G7710 V3.Lp_chr1_0G4474 V3.Lp_chr2_0G24196 V3.Lp_chr2_0G10536 V3.Lp_chr2_0G21936 V3.Lp_chr4_0G990 V3.Lp_chr1_0G13126 V3.Lp_chr4_0G6998 V3.Lp_chr6_0G15954 V3.Lp_chr2_0G22638 V3.Lp_chr2_0G14740 V3.Lp_chr3_0G10892 V3.Lp_chr5_0G7520 V3.Lp_chr2_0G20970 V3.Lp_chr4_0G21554 V3.Lp_chr3_0G15024 V3.Lp_chr4_0G16390 V3.Lp_chr3_0G14784 V3.Lp_chr1_0G15954 V3.Lp_chr4_0G27910 V3.Lp_chr5_0G4880 V3.Lp_chr3_0G18200 V3.Lp_chr5_0G10302
V3.Lp_chr3_0G20966 V3.Lp_chr1_0G14146 V3.Lp_chr4_0G12056 V3.Lp_chr4_0G29506 V3.Lp_chr3_0G18364 V3.Lp_chr6_0G16894 V3.Lp_chr3_0G19470 V3.Lp_chr1_0G15002 V3.Lp_chr4_0G4268 V3.Lp_chr4_0G23906 V3.Lp_chr3_0G2752 V3.Lp_chr7_0.1G11390

Vesicle trafficking > post-Golgi trafficking (252):
V3.Lp_chr1_0G10660, V3.Lp_chr1_0G11576, V3.Lp_chr1_0G11920, V3.Lp_chr1_0G12120, V3.Lp_chr1_0G12460, V3.Lp_chr1_0G12462, V3.Lp_chr1_0G12646, V3.Lp_chr1_0G13438, V3.Lp_chr1_0G13460, V3.Lp_chr1_0G14182, V3.Lp_chr1_0G14518, V3.Lp_chr1_0G14878, V3.Lp_chr1_0G15130, V3.Lp_chr1_0G15268, V3.Lp_chr1_0G15458, V3.Lp_chr1_0G15638, V3.Lp_chr1_0G17574, V3.Lp_chr1_0G17644, V3.Lp_chr1_0G17784, V3.Lp_chr1_0G18024, V3.Lp_chr1_0G18198, V3.Lp_chr1_0G184, V3.Lp_chr1_0G186, V3.Lp_chr1_0G19186, V3.Lp_chr1_0G3980,
V3.Lp_chr1_0G4266, V3.Lp_chr1_0G5412, V3.Lp_chr1_0G5430, V3.Lp_chr1_0G6158, V3.Lp_chr1_0G670, V3.Lp_chr1_0G7920, V3.Lp_chr1_0G8854, V3.Lp_chr1_0G9298, V3.Lp_chr1_0G9890, V3.Lp_chr2_0G1022, V3.Lp_chr2_0G10578, V3.Lp_chr2_0G110, V3.Lp_chr2_0G11596, V3.Lp_chr2_0G1220, V3.Lp_chr2_0G1254, V3.Lp_chr2_0G14454, V3.Lp_chr2_0G14594, V3.Lp_chr2_0G16362, V3.Lp_chr2_0G17384, V3.Lp_chr2_0G17658, V3.Lp_chr2_0G18266, V3.Lp_chr2_0G19336, V3.Lp_chr2_0G20938, V3.Lp_chr2_0G21606, V3.Lp_chr2_0G23718,
V3.Lp_chr2_0G24212, V3.Lp_chr2_0G3144, V3.Lp_chr2_0G3586, V3.Lp_chr2_0G382, V3.Lp_chr2_0G4000, V3.Lp_chr2_0G4186, V3.Lp_chr2_0G4776, V3.Lp_chr2_0G610, V3.Lp_chr2_0G6152, V3.Lp_chr2_0G6662, V3.Lp_chr2_0G7224, V3.Lp_chr2_0G7622, V3.Lp_chr2_0G7684, V3.Lp_chr2_0G7772, V3.Lp_chr2_0G8716, V3.Lp_chr2_0G8986, V3.Lp_chr2_0G9700, V3.Lp_chr3_0G10362, V3.Lp_chr3_0G12422, V3.Lp_chr3_0G13214, V3.Lp_chr3_0G13444, V3.Lp_chr3_0G13688, V3.Lp_chr3_0G14008, V3.Lp_chr3_0G14430, V3.Lp_chr3_0G14470,
V3.Lp_chr3_0G15212, V3.Lp_chr3_0G15576, V3.Lp_chr3_0G16272, V3.Lp_chr3_0G17134, V3.Lp_chr3_0G17170, V3.Lp_chr3_0G17316, V3.Lp_chr3_0G17598, V3.Lp_chr3_0G17600, V3.Lp_chr3_0G17622, V3.Lp_chr3_0G18044, V3.Lp_chr3_0G18266, V3.Lp_chr3_0G18356, V3.Lp_chr3_0G20324, V3.Lp_chr3_0G20450, V3.Lp_chr3_0G20736, V3.Lp_chr3_0G21642, V3.Lp_chr3_0G22058, V3.Lp_chr3_0G22128, V3.Lp_chr3_0G22422, V3.Lp_chr3_0G23522, V3.Lp_chr3_0G24394, V3.Lp_chr3_0G25340, V3.Lp_chr3_0G25420, V3.Lp_chr3_0G25984, V3.Lp_chr3_0G26242,
V3.Lp_chr3_0G6880, V3.Lp_chr3_0G6994, V3.Lp_chr3_0G9038, V3.Lp_chr3_0G9904, V3.Lp_chr4_0G10760, V3.Lp_chr4_0G11904, V3.Lp_chr4_0G12092, V3.Lp_chr4_0G12660, V3.Lp_chr4_0G1296, V3.Lp_chr4_0G13250, V3.Lp_chr4_0G1346, V3.Lp_chr4_0G1350, V3.Lp_chr4_0G1364, V3.Lp_chr4_0G1376, V3.Lp_chr4_0G1386, V3.Lp_chr4_0G13966, V3.Lp_chr4_0G1422, V3.Lp_chr4_0G1436, V3.Lp_chr4_0G14392, V3.Lp_chr4_0G17650, V3.Lp_chr4_0G18638, V3.Lp_chr4_0G19034, V3.Lp_chr4_0G19142, V3.Lp_chr4_0G19144, V3.Lp_chr4_0G19506,
V3.Lp_chr4_0G20562, V3.Lp_chr4_0G20984, V3.Lp_chr4_0G21506, V3.Lp_chr4_0G21944, V3.Lp_chr4_0G22658, V3.Lp_chr4_0G22800, V3.Lp_chr4_0G23322, V3.Lp_chr4_0G23962, V3.Lp_chr4_0G25700, V3.Lp_chr4_0G2588, V3.Lp_chr4_0G26182, V3.Lp_chr4_0G27276, V3.Lp_chr4_0G27662, V3.Lp_chr4_0G28662, V3.Lp_chr4_0G29868, V3.Lp_chr4_0G3100, V3.Lp_chr4_0G3458, V3.Lp_chr4_0G3634, V3.Lp_chr4_0G4026, V3.Lp_chr4_0G4168, V3.Lp_chr4_0G4170, V3.Lp_chr4_0G4278, V3.Lp_chr4_0G478, V3.Lp_chr4_0G5048, V3.Lp_chr4_0G5734,
V3.Lp_chr4_0G588, V3.Lp_chr4_0G6030, V3.Lp_chr4_0G6718, V3.Lp_chr4_0G6838, V3.Lp_chr4_0G7032, V3.Lp_chr4_0G78, V3.Lp_chr4_0G8406, V3.Lp_chr4_0G8414, V3.Lp_chr4_0G8652, V3.Lp_chr5_0G10118, V3.Lp_chr5_0G10690, V3.Lp_chr5_0G11224, V3.Lp_chr5_0G11392, V3.Lp_chr5_0G11682, V3.Lp_chr5_0G12904, V3.Lp_chr5_0G15158, V3.Lp_chr5_0G16332, V3.Lp_chr5_0G16576, V3.Lp_chr5_0G17018, V3.Lp_chr5_0G17042, V3.Lp_chr5_0G18480, V3.Lp_chr5_0G18734, V3.Lp_chr5_0G2406, V3.Lp_chr5_0G4310, V3.Lp_chr5_0G4434,
V3.Lp_chr5_0G4548, V3.Lp_chr5_0G4776, V3.Lp_chr5_0G4936, V3.Lp_chr5_0G4984, V3.Lp_chr5_0G5068, V3.Lp_chr5_0G5744, V3.Lp_chr5_0G5782, V3.Lp_chr5_0G624, V3.Lp_chr5_0G6534, V3.Lp_chr5_0G6712, V3.Lp_chr5_0G8476, V3.Lp_chr5_0G8758, V3.Lp_chr5_0G8978, V3.Lp_chr5_0G9158, V3.Lp_chr5_0G9838, V3.Lp_chr6_0G10136, V3.Lp_chr6_0G11044, V3.Lp_chr6_0G12154, V3.Lp_chr6_0G12982, V3.Lp_chr6_0G13990, V3.Lp_chr6_0G14112, V3.Lp_chr6_0G14342, V3.Lp_chr6_0G14516, V3.Lp_chr6_0G15608, V3.Lp_chr6_0G19006,
V3.Lp_chr6_0G19242, V3.Lp_chr6_0G1934, V3.Lp_chr6_0G19916, V3.Lp_chr6_0G20136, V3.Lp_chr6_0G2338, V3.Lp_chr6_0G3946, V3.Lp_chr6_0G4746, V3.Lp_chr6_0G5174, V3.Lp_chr6_0G6282, V3.Lp_chr6_0G6518, V3.Lp_chr6_0G6768, V3.Lp_chr6_0G8282, V3.Lp_chr6_0G9282, V3.Lp_chr6_0G9498, V3.Lp_chr6_0G9534, V3.Lp_chr6_0G9542, V3.Lp_chr7_0.1G10038, V3.Lp_chr7_0.1G10246, V3.Lp_chr7_0.1G10808, V3.Lp_chr7_0.1G11214, V3.Lp_chr7_0.1G11504, V3.Lp_chr7_0.1G11582, V3.Lp_chr7_0.1G1166, V3.Lp_chr7_0.1G12128, V3.Lp_chr7_0.1G12504,
V3.Lp_chr7_0.1G1336, V3.Lp_chr7_0.1G1384, V3.Lp_chr7_0.1G152, V3.Lp_chr7_0.1G2408, V3.Lp_chr7_0.1G2550, V3.Lp_chr7_0.1G338, V3.Lp_chr7_0.1G3740, V3.Lp_chr7_0.1G3876, V3.Lp_chr7_0.1G3964, V3.Lp_chr7_0.1G4344, V3.Lp_chr7_0.1G4620, V3.Lp_chr7_0.1G4750, V3.Lp_chr7_0.1G5130, V3.Lp_chr7_0.1G5654, V3.Lp_chr7_0.1G5708, V3.Lp_chr7_0.1G5908, V3.Lp_chr7_0.1G6058, V3.Lp_chr7_0.1G6158, V3.Lp_chr7_0.1G6464, V3.Lp_chr7_0.1G7892, V3.Lp_chr7_0.1G8068, V3.Lp_chr7_0.1G8116, V3.Lp_chr7_0.1G9174, V3.Lp_chr7_0.1G9990, V3.Lp_scaffold_1008G30,
V3.Lp_scaffold_3221G2, V3.Lp_scaffold_821G38

Vesicle trafficking > endocytic trafficking (62):
- V3.Lp_chr1_0G11820
- V3.Lp_chr1_0G12032
- V3.Lp_chr1_0G14494
- V3.Lp_chr1_0G14522
- V3.Lp_chr1_0G17478
- V3.Lp_chr1_0G17482
- V3.Lp_chr1_0G8702
- V3.Lp_chr1_0G8718
- V3.Lp_chr1_0G8726
- V3.Lp_chr1_0G9166
- V3.Lp_chr2_0G13994
- V3.Lp_chr2_0G18516
- V3.Lp_chr2_0G19586
- V3.Lp_chr2_0G23938
- V3.Lp_chr2_0G6288
- V3.Lp_chr2_0G8194
- V3.Lp_chr2_0G8760
- V3.Lp_chr2_0G8806
- V3.Lp_chr3_0G10830
- V3.Lp_chr3_0G11418
- V3.Lp_chr3_0G14016
- V3.Lp_chr3_0G14154
- V3.Lp_chr3_0G14232
- V3.Lp_chr3_0G14992
- V3.Lp_chr3_0G15630
- V3.Lp_chr3_0G17602
- V3.Lp_chr3_0G17994
- V3.Lp_chr3_0G18038
- V3.Lp_chr3_0G19288
- V3.Lp_chr3_0G20208
- V3.Lp_chr3_0G4356
- V3.Lp_chr3_0G6748
- V3.Lp_chr4_0G11340
- V3.Lp_chr4_0G18132
- V3.Lp_chr4_0G22962
- V3.Lp_chr4_0G28382
- V3.Lp_chr4_0G28860
- V3.Lp_chr4_0G3544
- V3.Lp_chr4_0G6628
- V3.Lp_chr4_0G7092
- V3.Lp_chr5_0G10506
- V3.Lp_chr5_0G10980
- V3.Lp_chr5_0G18026
- V3.Lp_chr5_0G3946
- V3.Lp_chr5_0G5518
- V3.Lp_chr5_0G8594
- V3.Lp_chr5_0G8864
- V3.Lp_chr6_0G10498
- V3.Lp_chr6_0G3374
- V3.Lp_chr6_0G3380
- V3.Lp_chr6_0G3432
- V3.Lp_chr6_0G3460
- V3.Lp_chr6_0G5840
- V3.Lp_chr7_0.1G10932
- V3.Lp_chr7_0.1G10982
- V3.Lp_chr7_0.1G12088
- V3.Lp_chr7_0.1G12342
- V3.Lp_chr7_0.1G2316
- V3.Lp_chr7_0.1G3130
- V3.Lp_chr7_0.1G6604
- V3.Lp_chr7_0.1G6990
- V3.Lp_chr7_0.1G7934

Vesicle trafficking > exocytic trafficking (52):
- V3.Lp_chr6_0G15984
- V3.Lp_chr5_0G13616
- V3.Lp_chr5_0G7432
- V3.Lp_chr4_0G12288
- V3.Lp_chr3_0G12604
- V3.Lp_chr3_0G18046
- V3.Lp_chr2_0G13926
- V3.Lp_chr7_0.1G2804
- V3.Lp_chr5_0G7262
- V3.Lp_chr2_0G16676
- V3.Lp_chr3_0G12768
- V3.Lp_chr7_0.1G7164
- V3.Lp_chr7_0.1G5244
- V3.Lp_chr3_0G22936
- V3.Lp_chr2_0G14186
- V3.Lp_chr6_0G13970
- V3.Lp_chr3_0G11318
- V3.Lp_chr1_0G16964
- V3.Lp_chr7_0.1G10676
- V3.Lp_chr4_0G10206
- V3.Lp_chr3_0G13012
- V3.Lp_chr1_0G4310
- V3.Lp_chr4_0G16844
- V3.Lp_chr7_0.1G6244
- V3.Lp_chr6_0G8320
- V3.Lp_chr4_0G15794
- V3.Lp_chr4_0G16846
- V3.Lp_chr3_0G19314
- V3.Lp_chr1_0G16252
- V3.Lp_chr5_0G2324
- V3.Lp_scaffold_6278G6
- V3.Lp_chr3_0G11502
- V3.Lp_chr2_0G6746
- V3.Lp_chr7_0.1G4058
- V3.Lp_chr2_0G24664
- V3.Lp_chr2_0G24668
- V3.Lp_chr2_0G14196
- V3.Lp_chr2_0G14194
- V3.Lp_chr7_0.1G3848
- V3.Lp_chr2_0G10550
- V3.Lp_chr1_0G712
- V3.Lp_chr1_0G14530
- V3.Lp_chr2_0G6556
- V3.Lp_chr4_0G12122
- V3.Lp_chr3_0G20466
- V3.Lp_chr4_0G3342
- V3.Lp_chr2_0G20388
- V3.Lp_chr7_0.1G6846
- V3.Lp_chr4_0G9542
- V3.Lp_chr4_0G25756
- V3.Lp_chr2_0G14556
- V3.Lp_chr3_0G22698
